One subsystem of EMBL GEMs Mycobacterium fallax DSM 44179, a genome-scale metabolic model of Mycobacterium fallax DSM 44179: 7 reactions and 3 genes.
The model file names no subsystems; reactions are grouped by the subsystem or pathway that their identifiers have in BiGG, VMH, KEGG or MetaCyc, so a group may be only a fragment of its pathway.

1. 4 hydroxyphenylacetate 3 monooxygenase FADH2, EC 1.14.14.9
   Flavin adenine dinucleotide reduced + O2 + 4-Hydroxyphenylacetate -> Flavin adenine dinucleotide oxidized + H2O + 3-4-Dihydroxyphenylacetate  (cytosol)

2. 3 4 dihydroxyphenylacetate 2 3 dioxygenase, EC 1.13.11.15
   O2 + 3-4-Dihydroxyphenylacetate -> H+ + 2-Hydroxy-5-carboxymethylmuconate-Semialdehyde  (cytosol)

3. 4 carboxy 2 hydroxymuconate 6 semialdehyde dehydrogenase, EC 1.2.1.60
   H2O + Nicotinamide adenine dinucleotide + 2-Hydroxy-5-carboxymethylmuconate-Semialdehyde -> 2 H+ + Nicotinamide adenine dinucleotide - reduced + 5-Carboxymethyl-2-hydroxymuconate  (cytosol)

4. 5 carboxymethyl 2 hydroxymuconate delta isomerase, EC 5.3.3.10
   5-Carboxymethyl-2-hydroxymuconate -> 5-Carboxy-2-oxohept-3-enedioate  (cytosol)

5. 5 carboxy 2 oxohept 3 enedioate decarboxylation
   H+ + 5-Carboxy-2-oxohept-3-enedioate -> CO2 + 2-Hydroxyhepta-2-4-dienedioate  (cytosol)
   Genes: WP_085093635.1

6. 2hh24dd hydratase
   H2O + 2-Hydroxyhepta-2-4-dienedioate -> 4-Hydroxy-2-ketopimelate  (cytosol)
   Genes: WP_085101007.1

7. 4h2kpi Lyase, EC 4.1.2.52
   4-Hydroxy-2-ketopimelate -> Pyruvate + Succinic semialdehyde  (cytosol)
   Genes: WP_085093114.1

Genes: WP_085101007.1, WP_085093114.1, WP_085093635.1

Subsystem: 4 hydroxyphenylacetate catabolism